Organism: Elaeis guineensis
Source: MapMan bin assignment (PLAZA 5.0)

Genes assigned to this bin (1):
- p5.00_sc00008_p0109

MapMan bin: Secondary metabolism > phenolics > flavonoid biosynthesis > chalcones > chalcone synthase activity > regulatory substrate adaptor of SCF ubiquitin ligase (KFB-CHS)
Identifier: 9.2.2.2.1.2
Parent bin: Secondary metabolism > phenolics > flavonoid biosynthesis > chalcones > chalcone synthase activity
